Cornified envelope formation - Falco peregrinus (peregrine falcon)
KEGG pathway fpg04382
Organism: Falco peregrinus (peregrine falcon) (Eukaryotes > Animals > Birds > Falconiformes)
Genes are placed on KEGG's reference pathway by orthology. The organism may not use every step.
Class: Organismal Systems > Development and regeneration

Interactions and regulation (reference wiring, genes placed by orthology):
* Key: -> activation, -| inhibition, => induced expression, =| repressed expression, --- binding, -+- dissociation, ..> indirect effect, -/- lost interaction, ... state change.
* Ultra-long-chain omega-hydroxy fatty acid --- the complex of KRT80 group (KRT80, KRT5, KRT8, 101911380 [KRT2], 101911741 [KRT2], 101911911 [KRT2], 101912089 [KRT2], 101912265 [KRT2], 101912437 [KRT2], 101912613 [KRT2], 101914968 [KRT2], 101917212 [KRT2], 101917389 [KRT2], 101917560 [KRT2], 101917727 [KRT2]) + DSG2/DSG4

Genes:
* JUP (101918848): junction plakoglobin [K10056]
* PKP1 (101916602): plakophilin 1 [K10387]
* PKP2 (101918476): plakophilin 2 [K12642]
* PKP3 (101919730): plakophilin 3 [K28841]
* CLDN11 (101910490): claudin 11 [K06087]
* 101910508: claudin-19-like [K06087]
* 101910698: claudin-4-like [K06087]
* CLDN4 (101910866): claudin-4 [K06087]
* CLDN3 (101911044): claudin-3 [K06087]
* 101912484: claudin-22-like [K06087]
* CLDN2 (101912808): claudin 2 [K06087]
* 101914467: claudin-8-like [K06087]
* CLDN10 (101914980): claudin 10 [K06087]
* CLDN14 (101915476): claudin 14 [K06087]
* CLDN5 (101915617): claudin 5 [K06087]
* 101916654: claudin-8-like [K06087]
* CLDN20 (101916795): claudin 20 [K06087]
* CLDN16 (101917234): claudin 16 [K06087]
* CLDN1 (101917411): claudin 1 [K06087]
* CLDN23 (101917447): claudin 23 [K06087]
* CLDN18 (101917483): claudin 18 [K06087]
* 101920538: claudin-16-like [K06087]
* CLDN12 (101920625): claudin 12 [K06087]
* CLDN25 (101922901): claudin 25 [K06087]
* CLDN19 (101923298): claudin 19 [K06087]
* CLDN34 (101924486): claudin 34 [K06087]
* OCLN (101916959): occludin [K06088]
* TJP1 (101912031): tight junction protein 1 [K05701]
* DSG2 (101914677): desmoglein 2 [K07597]
* DSG4 (101913653): desmoglein 4 [K07599]
* DSP (101911523): desmoplakin [K10381]
* 101911380: keratin, type II cytoskeletal cochleal [K07605]
* KRT80 (101911562): keratin 80 [K07605]
* 101911741: keratin, type II cytoskeletal cochleal-like [K07605]
* 101911911: keratin, type II cytoskeletal 5-like [K07605]
* 101912089: keratin, type II cytoskeletal 6A-like [K07605]
* 101912265: keratin, type II cytoskeletal 6A-like [K07605]
* 101912437: keratin, type II cytoskeletal 5-like [K07605]
* 101912613: keratin, type II cytoskeletal 3-like [K07605]
* 101914968: keratin, type II cytoskeletal cochleal-like [K07605]
* 101917212: keratin, type II cytoskeletal 6A-like [K07605]
* 101917389: keratin, type II cytoskeletal 5-like [K07605]
* 101917560: keratin, type II cytoskeletal 6B-like [K07605]
* 101917727: keratin, type II cytoskeletal 7-like [K07605]
* KRT5 (101918268): keratin, type II cytoskeletal 4 [K07605]
* KRT8 (101918446): keratin, type II cytoskeletal 8 [K07605]
* 101910567: keratin, type I cytoskeletal 14-like [K07604]
* 101910741: keratin, type I cytoskeletal 19-like [K07604]
* 101910917: keratin, type I cytoskeletal 13-like [K07604]
* KRT18 (101918611): keratin, type I cytoskeletal 18 [K07604]
* 101919016: keratin, type I cytoskeletal 14 [K07604]
* 101919292: keratin, type I cytoskeletal 19-like [K07604]
* 101919465: keratin, type I cytoskeletal 19-like [K07604]
* 101919988: keratin, type I cytoskeletal 15-like [K07604]
* KRT19 (101920160): keratin, type I cytoskeletal 19 [K07604]
* KRT23 (101920343): keratin 23 [K07604]
* KRT15 (101920517): keratin, type I cytoskeletal 15 [K07604]
* KRT20 (101920689): keratin, type I cytoskeletal 19 [K07604]
* KRT12 (101921034): keratin, type I cytoskeletal 12 [K07604]
* PLEC (101915904): plectin [K10388]
* DST (101923360): dystonin [K10382]
* COL17A1 (101918744): collagen type XVII alpha 1 chain [K07603]
* ITGA6 (101924838): integrin subunit alpha 6 [K06485]
* ITGB4 (101923093): integrin subunit beta 4 [K06525]
* LAMA3 (101915356): laminin subunit alpha 3 [K06240]
* LAMA5 (101920966): laminin subunit alpha 5 [K06240]
* LAMB3 (101910502): laminin subunit beta 3 [K06244]
* LAMC2 (101915775): laminin subunit gamma 2 [K06246]
* COL4A6 (101918166): collagen type IV alpha 6 chain [K06237]
* COL4A5 (101918345): collagen type IV alpha 5 chain [K06237]
* COL4A4 (101922424): collagen type IV alpha 4 chain [K06237]
* COL4A3 (101922604): collagen type IV alpha 3 chain [K06237]
* COL4A2 (101924055): collagen type IV alpha 2 chain [K06237]
* COL4A1 (101924227): collagen type IV alpha 1 chain [K06237]
* COL7A1 (101914084): collagen type VII alpha 1 chain [K16628]
* EVPL (101912416): envoplakin [K10383]
* PPL (101920081): periplakin [K10386]
* KAZN (101922329): kazrin, periplakin interacting protein [K28344]
* 106112219: trichohyalin-like [K18626]
* TGM3 (101913445): protein-glutamine gamma-glutamyltransferase E [K05620; EC 2.3.2.13]
* S100A1 (101922015): S100 calcium binding protein A1 [K23758]
* 101922354: protein S100-A4-like [K23761]
* 101922535: protein S100-A4-like [K23761]
* 101924948: protein S100-A7-like [K21128]
* S100A10 (101914307): S100 calcium binding protein A10 [K17274]
* S100A11 (101911381): S100 calcium binding protein A11 [K23765]
* S100A13 (101924614): protein S100-A13 [K23765]
* S100A14 (101924784): protein S100-A14 [K23767]
* S100A16 (101922183): S100 calcium binding protein A16 [K23768]
* ELOVL1 (101918168): ELOVL fatty acid elongase 1 [K10247; EC 2.3.1.199]
* ELOVL4 (101919974): ELOVL fatty acid elongase 4 [K10249; EC 2.3.1.199]
* 101921045: elongation of very long chain fatty acids protein 4-like [K10249; EC 2.3.1.199]
* 101922134: docosahexaenoic acid omega-hydroxylase CYP4F3-like [K17731; EC 1.14.14.177]
* SLC27A1 (101911033): solute carrier family 27 member 1 [K08745; EC 6.2.1.-]
* SLC27A4 (101920800): solute carrier family 27 member 4 [K08745; EC 6.2.1.-]
* SPTLC2 (101915013): serine palmitoyltransferase long chain base subunit 2 [K00654; EC 2.3.1.50]
* SPTLC1 (101915694): serine palmitoyltransferase long chain base subunit 1 [K00654; EC 2.3.1.50]
* SPTLC3 (101918113): serine palmitoyltransferase long chain base subunit 3 [K00654; EC 2.3.1.50]
* KDSR (101922765): 3-ketodihydrosphingosine reductase [K04708; EC 1.1.1.102]
* CERS3 (101915529): ceramide synthase 3 [K24622; EC 2.3.1.297, 2.3.1.298]
* PNPLA1 (101920072): patatin like phospholipase domain containing 1 [K16813; EC 2.3.1.296]
* ABHD5 (101921759): abhydrolase domain containing 5 [K13699; EC 2.3.1.51]
* UGCG (101913100): UDP-glucose ceramide glucosyltransferase [K00720; EC 2.4.1.80]
* ABCA12 (101921983): ATP binding cassette subfamily [K05646]
* TMEM79 (101917744): transmembrane protein 79 [K28333]
* EPHX2 (101922601): epoxide hydrolase 2 [K08726; EC 3.3.2.10, 3.1.3.76]
* GBA1 (101918561): glucosylceramidase-like [K01201; EC 3.2.1.45]
* 101921511: glucosylceramidase-like [K01201; EC 3.2.1.45]
* 101921677: glucosylceramidase-like [K01201; EC 3.2.1.45]
* GBA2 (101916402): glucosylceramidase beta 2 [K17108; EC 3.2.1.45]
* PPP2CA (101919502): protein phosphatase 2 catalytic subunit alpha [K04382; EC 3.1.3.16]
* PPP2CB (101920842): protein phosphatase 2 catalytic subunit beta [K04382; EC 3.1.3.16]
* PPP2R1A (101912140): serine/threonine-protein phosphatase 2A 65 kDa regulatory subunit [K03456]
* PPP2R2B (101921274): protein phosphatase 2 regulatory subunit Bbeta [K04354]
* PPP2R2D (101921738): protein phosphatase 2 regulatory subunit Bdelta [K04354]
* PPP2R2C (101921932): protein phosphatase 2 regulatory subunit Bgamma [K04354]
* PPP2R2A (101924330): protein phosphatase 2 regulatory subunit Balpha [K04354]
* PPP2R3A (101915802): protein phosphatase 2 regulatory subunit B''alpha [K11583]
* PPP2R3C (101916833): protein phosphatase 2 regulatory subunit B''gamma [K11583]
* PPP2R3B (101921428): protein phosphatase 2 regulatory subunit B''beta [K11583]
* PPP2R5C (101916384): protein phosphatase 2 regulatory subunit B'gamma [K11584]
* PPP2R5D (101918822): protein phosphatase 2 regulatory subunit B'delta [K11584]
* PPP2R5A (101922194): protein phosphatase 2 regulatory subunit B'alpha [K11584]
* PPP2R5E (101924636): protein phosphatase 2 regulatory subunit B'epsilon [K11584]
* FURIN (101912812): furin, paired basic amino acid cleaving enzyme [K01349; EC 3.4.21.75]
* PCSK6 (101919501): proprotein convertase subtilisin/kexin type 6 [K08672; EC 3.4.21.-]
* ST14 (101919145): suppression of tumorigenicity 14 [K08670; EC 3.4.21.109]
* PADI3 (101910500): protein-arginine deiminase type-3 [K01481; EC 3.5.3.15]
* PADI1 (101910673): protein-arginine deiminase type-1 [K01481; EC 3.5.3.15]
* PADI2 (101910844): protein-arginine deiminase type-2 [K01481; EC 3.5.3.15]
* CAPN1 (101911941): calpain 1 [K01367; EC 3.4.22.52]
* CAPN11 (101913440): calpain 11 [K01367; EC 3.4.22.52]
* BLMH (101913334): bleomycin hydrolase [K01372; EC 3.4.22.40]
* HAL (101910660): histidine ammonia-lyase [K01745; EC 4.3.1.3]
